EMBL GEMs Bacillus beveridgei MLTeJB: Exchange and demand reactions
Organism: Bacillus beveridgei MLTeJB
160 reactions.

Boundary reactions, extracellular space, both ways: (S)-Propane-1,2-diol; D-Glucose; H2O; 2',3'-Cyclic AMP; 2',3'-Cyclic CMP; 2',3'-Cyclic GMP; 2',3'-Cyclic UMP; 2-Dehydro-D-gluconate; H+; 2 Hydroxymethyl phenol; 2-Phosphoglycolate; 3,4-Dihydroxybenzoate; L-Leucine; 3-Methylbutanoic acid; 3-Oxoadipate; 4-Hydroxybenzaldehyde; 4-Hydroxy-benzyl alcohol; 4-Hydroxybenzoate; Chloride; L-alanine-D-glutamate-meso-2,6-diaminoheptanedioate-D-alanine; 5-Methylthio-D-ribose; Dextrin; L-Arabinose; L Arabinitol; 4-Aminobutanoate; Acetoacetate; Acetaldehyde; Acetate; Choline; Phosphate; Adenosine; Inosine; Ammonium; 2-Oxoglutarate; L-Malate; D-Alanyl-D-alanine; D-Alanine; L-Serine; Cys-Gly; Maltose; Maltotriose; Starch n=1200 repeat units (300 repeat units amylose, 900 repeat units amylopectin, corresponds to potatoe starch); Amylose (n=300 repeat units, alpha-1,4-glc); N-Acetyl-D-glucosamine(anhydrous)N-Acetylmuramic acid; D Arabinose; Fe3+; Arbutin; L-Lysine; L-Aspartate; Potassium; L-Proline; Cellobiose; Methanol; R R 2 3 Butanediol; Butyrate (n-C4:0); Benzaldehyde; Benzoate; Calcium; 1,5-Diaminopentane; Citrate; Magnesium; Mn2+; Co2+; Zinc; Succinate; Formate; Oxalate; CO2; P-Cresol; L-Carnitine; Cu2+; Cu+; O2; L-Glutamate; Cytidine; 2-Dehydro-3-deoxy-D-gluconate; Dihydroxyacetone; D-Lactate; Deoxyribose; Ethanolamine; Ethanol; H2; Fe2+; D-Fructose; Fumarate; Galactitol; Reduced glutathione; D-Gluconate; D-Glucarate; D-Glucuronate; Glycerol 3-phosphate; Glycine betaine; Glycogen (n=1500 repeat units) (glc alpha 1,4/6 glc); Glycerol; Oxidized glutathione; Hydrogen peroxide; Guanine; Hydrogen sulfide; Protoheme; 4-Hydroxyphenylacetate; Hydroquinone; Hypoxanthine; Taurine; L-Isoleucine; Alpha L Arabinan; Lactose; L-Lactate; Laminaribiose; Laminarin (n=30 repeat units, beta -1,3 glc); Maltoheptaose; Two linked disacharide pentapeptide murein units (uncrosslinked, middle of chain); Two disacharide linked murein units, pentapeptide crosslinked tetrapeptide (A2pm->D-ala) (middle of chain); Two disacharide linked murein units, pentapeptide corsslinked tripeptide (A2pm->A2pm) (middle of chain); Three linked disacharide pentapeptide murein units (uncrosslinked, middle of chain); Three disacharide linked murein units (pentapeptide crosslinked tetrapeptide (A2pm->D-ala) tetrapeptide corsslinked tetrapeptide (A2pm->D-ala)) (middle of chain); Two disacharide linked murein units, tetrapeptide corsslinked tetrapeptide (A2pm->D-ala) (middle of chain); Three disacharide linked murein units (tetrapeptide crosslinked tetrapeptide (A2pm->D-ala) & tetrapeptide corsslinked tetrapeptide (A2pm->D-ala)) (middle of chain); Two linked disacharide pentapeptide and tetrapeptide murein units (uncrosslinked, middle of chain); Two linked disacharide tetrapeptide murein units (uncrosslinked, middle of chain); Two linked disacharide tetrapeptide and tripeptide murein units (uncrosslinked, middle of chain); Two linked disacharide pentapeptide and tripeptide murein units (uncrosslinked, middle of chain); L-Methionine; L Methionine S oxide; L methionine R oxide; D-Mannitol; Molybdate; Undecaprenyl-diphospho-N-acetylmuramoyl-(N-acetylglucosamine)-L-ala-D-glu-meso-2,6-diaminopimeloyl-D-ala-D-ala; Undecaprenyl diphosphate; Methanesulfonate; Nitrite; Nitrate; Uridine; Undecaprenyl diphosphate galactose-rhamnose-mannose-abequose-acetyl; Propionate (n-C3:0); Putrescine; Pullulan (n=1200 repeat units, alpha-1,4 and alph-1,6 bounds); Pyruvate; Sulfate; L-Valine; Raffinose; Spermidine; D-Ribose; Salicin; Sulfite; Sulfur; Sucrose; Sulfoacetate; Thiamin; Thymidine; Toluene.

Boundary reactions, extracellular space, both ways: Trehalose; Thiosulfate; Undecaprenyl phosphate; Uracil; Xanthosine; D-Xylose.

Boundary reactions, cytosol, leaves the system: P-Cresol; 5'-deoxyribose; Bis-molybdopterin guanine dinucleotide; 4-hydroxy-5-methyl-3(2H)-furanone.